Organism: Lupinus albus
Source: MapMan bin assignment (PLAZA 5.0)

Genes assigned to this bin (1):
- Lalb_Chr19g0131261

MapMan bin: Coenzyme metabolism > iron-sulfur cluster assembly machinery > plastid-to-cytosol iron-sulfur cluster transfer > transfer factor (NEET)
Identifier: 7.11.4.1
Parent bin: Coenzyme metabolism > iron-sulfur cluster assembly machinery > plastid-to-cytosol iron-sulfur cluster transfer
